Trehalose biosynthesis in Iningainema tapete BLCC-T55

Class: Glycan biosynthesis. Proteins placed by automatic annotation (unreviewed entries).

Member: trehalose-phosphatase (EC 3.1.3.12). Genes: otsB (ICL16_08750, A0A8J6XGM9)
  alpha,alpha-trehalose 6-phosphate + H2O = alpha,alpha-trehalose + phosphate [RHEA:23420]
Other members. Genes: ICL16_34175 (A0A8J6XPM4), treZ (ICL16_42810, A0A8J6XS71)
